Pathway: Vitamin B6 metabolism - Siminovitchia fortis
KEGG pathway sfor00750
Organism: Siminovitchia fortis (Prokaryotes > Bacteria > Bacilli > Siminovitchia)
Projected from a reference pathway through KEGG orthologs, so not all of it need apply to this organism.
Class: Metabolism > Metabolism of cofactors and vitamins

Reactions
  D-Ribose 5-phosphate + D-Glyceraldehyde 3-phosphate + L-Glutamine => Pyridoxal phosphate. D-Ribose 5-phosphate + D-Glyceraldehyde 3-phosphate + L-Glutamine <=> Pyridoxal phosphate + L-Glutamate + 3 H2O + Orthophosphate (R10089, EC 4.3.3.6). Catalysed by pyridoxal 5'-phosphate synthase pdxS subunit: pdxS (QNH23_16595).
  O-Phospho-4-hydroxy-L-threonine => 4-Hydroxy-L-threonine. O-Phospho-4-hydroxy-L-threonine + H2O <=> 4-Hydroxy-L-threonine + Orthophosphate (R05086, EC 4.2.3.1). Catalysed by threonine synthase: thrC (QNH23_10870), QNH23_17270.
  Pyridoxal => Pyridoxal phosphate. ATP + Pyridoxal <=> ADP + Pyridoxal phosphate (R00174, EC 2.7.1.35). Catalysed by pyridoxine kinase: QNH23_11475, pdxK (QNH23_17535), thiD (QNH23_18600).
  Pyridoxine => Pyridoxine phosphate. ATP + Pyridoxine <=> ADP + Pyridoxine phosphate (R01909, EC 2.7.1.35). Catalysed by pyridoxine kinase: QNH23_11475, pdxK, thiD.
  Pyridoxamine => Pyridoxamine phosphate. ATP + Pyridoxamine <=> ADP + Pyridoxamine phosphate (R02493, EC 2.7.1.35). Catalysed by pyridoxine kinase: QNH23_11475, pdxK, thiD.
